A KEGG organism pathway
Organism: Electrophorus electricus (electric eel) (Eukaryotes > Animals > Fishes > Gymnotiformes)
The steps and any description are KEGG's general ones. This genome's genes are matched to them by orthology.

## Reactions
Malonyl-[acp] methyl ester => 3-Ketoglutaryl-[acp] methyl ester. Malonyl-[acp] methyl ester + Malonyl-[acyl-carrier protein] <=> 3-Ketoglutaryl-[acp] methyl ester + CO2 + Acyl-carrier protein (R10115, EC 2.3.1.179). Catalysed by 3-oxoacyl-[acyl-carrier-protein] synthase II: oxsm (113572061).
Glutaryl-[acp] methyl ester => 3-Ketopimeloyl-[acp] methyl ester. Glutaryl-[acp] methyl ester + Malonyl-[acyl-carrier protein] <=> 3-Ketopimeloyl-[acp] methyl ester + CO2 + Acyl-carrier protein (R10119, EC 2.3.1.179). Catalysed by 3-oxoacyl-[acyl-carrier-protein] synthase II: oxsm.
Biotin => Biotinyl-5'-AMP. ATP + Biotin <=> Diphosphate + Biotinyl-5'-AMP (R01074, EC 6.3.4.10, 6.3.4.11, 6.3.4.15, 6.3.4.9). Catalysed by biotin---protein ligase: hlcs (113581671).
Biotinyl-5'-AMP => Holo-[carboxylase]. Biotinyl-5'-AMP + Apo-[carboxylase] <=> AMP + Holo-[carboxylase] (R05145, EC 6.3.4.10, 6.3.4.11, 6.3.4.15, 6.3.4.9). Catalysed by biotin---protein ligase: hlcs.
Biocytin => L-Lysine + Biotin. Biocytin + H2O <=> Biotin + L-Lysine (R01077, EC 3.5.1.12). Catalysed by biotinidase: btd (113590652).

The pathway described above: Biotin metabolism - Electrophorus electricus (electric eel)
KEGG pathway eee00780
Class: Metabolism > Metabolism of cofactors and vitamins

Biotin (vitamin H or vitamin B7) is the essential cofactor of biotin-dependent carboxylases, such as pyruvate carboxylase and acetyl-CoA carboxylase. Mammals cannot synthesize biotin, while in bacteria, fungi, and plants it is synthesized from pimelate thioester through different pathways. In E. coli and many organisms, pimelate thioester is derived from malonyl-ACP. The pathway starts with the methylation to malonyl-ACP methyl ester, followed by the fatty acid chain elongation cycle to form pimeloyl-ACP methyl ester, which is then demethylated to form pimeloyl-ACP. Pimeloyl-ACP is converted to biotin through the final four steps in the biotin bicyclic ring assembly, which are conserved among biotin-producing organisms. In B. subtilis, biotin is derived from pimeloyl-ACP formed by oxidative cleavage of long-chain acyl-ACPs. Some bacteria synthesize biotin from pimeloyl-CoA derived from pimelate. Biotin is covalently attached to biotin-dependent carboxylase by biotin protein ligase, also known as holocarboxylase synthase in mammals, to form an active holocarboxylase. After degradation of the biotinylated carboxylase into biocytin, it is further degraded by biotinidase to release free biotin, which is recycled in holocarboxylase synthesis. Biotin is catabolized by beta-oxidation of the valeric acid side chain or oxidation of sulfur in the heterocyclic ring.
